Corynebacterium-Pseudopelargi (paromita98/RECONSTRUCTION-OF-GENOME-SCALE-METABOLIC-MODEL): rosmarinic acid biosynthesis I
Organism: Corynebacterium pseudopelargi
7 reactions.

1. L-Tryptophan:2-oxoglutarate aminotransferase, EC 2.6.1.1, 2.6.1.57, 2.6.1.27
   2-Oxoglutarate + L-Tryptophan ⇌ L-Glutamate + Indolepyruvate  (cytosol)
   KEGG R00684; MetaNetX MNXR104947

2. 5-Hydroxy-L-tryptophan:2-oxoglutarate aminotransferase, EC 2.6.1.1, 2.6.1.57, 2.6.1.27
   2-Oxoglutarate + 5-Hydroxy-L-tryptophan ⇌ L-Glutamate + 5-Hydroxyindolepyruvate  (cytosol)
   MetaNetX MNXR107675

3. Phenyllactate:NAD+ oxidoreductase, EC 1.1.1.110, 1.1.1.222
   NAD + PLCT ⇌ H+ + NADH + Phenylpyruvate  (cytosol)
   MetaNetX MNXR106955

4. Phenyllactate:NADP+ oxidoreductase, EC 1.1.1.110, 1.1.1.222
   NADP + PLCT ⇌ H+ + NADPH + Phenylpyruvate  (cytosol)
   MetaNetX MNXR106956

5. Ferulate:CoA ligase (AMP-forming), EC 6.2.1.34
   ATP + CoA + Ferulate → PPi + H+ + AMP + Feruloyl-CoA  (cytosol)
   KEGG R02194; MetaNetX MNXR99582

6. 4-hydroxyphenyllactate:NAD+ oxidoreductase, EC 1.1.1.110, 1.1.1.222
   NAD + HPL ⇌ H+ + NADH + p-hydroxyphenylpyruvate  (cytosol)
   KEGG R03336; MetaNetX MNXR94842

7. 4-Hydroxyphenyllactate:NADP+ oxidoreductase, EC 1.1.1.110, 1.1.1.222
   NADP + HPL ⇌ H+ + NADPH + p-hydroxyphenylpyruvate  (cytosol)
   KEGG R03338; MetaNetX MNXR108104